Organism: Pseudoatta argentina. Proteins placed by automatic annotation (unreviewed entries).

Other members. Genes: Pcyt1b (G6Z78_0005628, A0A836JUY0)

Pathway: phosphatidylcholine biosynthesis (phospholipid metabolism) in Pseudoatta argentina.
